L-lysine degradation via saccharopine pathway in Mucilaginibacter mallensis

Class: Amino-acid degradation. Proteins placed by automatic annotation (unreviewed entries).

Sub-pathway: glutaryl-CoA from L-lysine
Step 6 of 6: dihydrolipoyllysine-residue succinyltransferase (EC 2.3.1.61). Genes: SAMN05216490_3676 (A0A1H2ARW6)
  N(6)-[(R)-dihydrolipoyl]-L-lysyl-[protein] + succinyl-CoA = N(6)-[(R)-S(8)-succinyldihydrolipoyl]-L-lysyl-[protein] + CoA [RHEA:15213]
